Homologous recombination - Legionella longbeachae
KEGG pathway llo03440
Organism: Legionella longbeachae (Prokaryotes > Bacteria > other Gammaproteobacteria > Legionella)
Derived from the reference map by orthology, which does not show that the pathway is active here.
Class: Genetic Information Processing > Replication and repair

Homologous recombination (HR) is essential for the accurate repair of DNA double-strand breaks (DSBs), potentially lethal lesions. HR takes place in the late S-G2 phase of the cell cycle and involves the generation of a single-stranded region of DNA, followed by strand invasion, formation of a Holliday junction, DNA synthesis using the intact strand as a template, branch migration and resolution. It is investigated that RecA/Rad51 family proteins play a central role. The breast cancer susceptibility protein Brca2 and the RecQ helicase BLM (Bloom syndrome mutated) are tumor suppressors that maintain genome integrity, at least in part, through HR.

[Genes]
* recJ (LLO_1744): Single-stranded-DNA-specific exonuclease RecJ [K07462; EC 3.1.-.-]
* ssb (LLO_0514): Single-strand binding protein (SSB) (Helix-destabilizing protein) [K03111]
* recF (LLO_0003): RecF recombinational DNA repair ATPase [K03629]
* recO (LLO_1951): DNA repair protein recO [K03584]
* recR (LLO_0305): Recombination and repair protein recR [K06187]
* recA (LLO_1117): RecA protein [K03553]
* polA (LLO_3316): DNA polymerase I [K02335; EC 2.7.7.7]
* ruvA (LLO_1156): holliday junction DNA helicase [K03550]
* ruvB (LLO_1508): putative Holliday junction DNA helicase RuvB [K03551; EC 5.6.2.4]
* ruvC (LLO_1155): Crossover junction endodeoxyribonuclease ruvC [K01159; EC 3.1.21.10]
* LLO_0652: hypothetical protein [K03655; EC 5.6.2.4]
* recG (LLO_2516): ATP-dependent DNA helicase RecG [K03655; EC 5.6.2.4]
* dnaE (LLO_1335): DNA polymerase III, alpha chain [K02337; EC 2.7.7.7]
* dnaN (LLO_0002): DNA polymerase III, beta chain [K02338; EC 2.7.7.7]
* dnaX (LLO_0307): DNA polymerase III, gamma and tau subunits [K02343; EC 2.7.7.7]
* LLO_2337: putative DNA polymerase III, delta subunit [K02340; EC 2.7.7.7]
* LLO_1488: putative DNA polymerase III, delta' subunit [K02341; EC 2.7.7.7]
* dnaQ (LLO_1472): putative DNA polymerase III, epsilon chain [K02342; EC 2.7.7.7]
* LLO_1860: putative excinuclease abc, subunit c [K02342; EC 2.7.7.7]
* LLO_p0061: putative exonuclease [K02342; EC 2.7.7.7]
* holC (LLO_2636): putative DNA polymerase III, chi subunit [K02339; EC 2.7.7.7]
* priA (LLO_0175): Primosomal protein N' (replication factor Y) [K04066; EC 5.6.2.4]
